A KEGG organism pathway
Organism: Bison bison bison (American bison) (Eukaryotes > Animals > Mammals > Artiodactyla)
Derived from the reference map by orthology, which does not show that the pathway is active here.

## Interactions and regulation (reference wiring, genes placed by orthology)
Key: -> activation, -| inhibition, => induced expression, =| repressed expression, --- binding, -+- dissociation, ..> indirect effect, -/- lost interaction, ... state change.
FASLG -> FAS
FAS -> FADD
FADD -> CASP8
CASP8 -> CASP3; BID
CASP8 -> ATM; TP53 (phosphorylation)
TP53 => FAS; BAX; BAK1; PMAIP1; BBC3 (missing interaction)
ATM -> TP53 (phosphorylation)
MDM2 -| TP53
ERBB2 -> PIK3CD group (PIK3CD, PIK3CA, PIK3CB, PIK3R3, PIK3R1, 104992716 [PIK3R1_2_3])
ERBB2 -> MAPK3/104995620 [ERK] (indirect effect)
PIK3CD group -> PDPK1
PDPK1 -> AKT2 group (AKT2, 104986245 [AKT], 104989637 [AKT], 105003597 [AKT])
AKT2 group -> CDKN1A (phosphorylation)
AKT2 group -| BAD; CASP9 (phosphorylation)
AKT2 group -> BIRC3 group (BIRC3, BIRC5, 104984863 [BIRC2_3], 104984445 [XIAP]) (indirect effect)
BIRC3 group -| CASP3; CASP9
CASP9 -> CASP3
CDKN1A -| CASP3; MAP3K5
BAD -| BCL2L1/104980990 [BCL2L1]; BCL2
BCL2 -| BAX; BAK1
BCL2L1/104980990 [BCL2L1] -| BAX; BAK1
MAPK3/104995620 [ERK] -| BAD (phosphorylation)
104988504 [CYC]/104999778 [CYC]/105002922 [CYC] --- APAF1
the complex of APAF1 + 104988504 [CYC]/104999778 [CYC]/105002922 [CYC] -> CASP9
PMAIP1 -| BCL2L1/104980990 [BCL2L1]; BCL2
BBC3 -| BCL2L1/104980990 [BCL2L1]; BCL2

## Genes
MGST2 (104981282): microsomal glutathione S-transferase 2 isoform X1 [K00799; EC 2.5.1.18]
GSTM3 (104981662): glutathione S-transferase Mu 3 [K00799; EC 2.5.1.18]
104981663: glutathione S-transferase Mu 1-like isoform X1 [K00799; EC 2.5.1.18]
104981664: glutathione S-transferase Mu 1 [K00799; EC 2.5.1.18]
104981665: glutathione S-transferase Mu 1 [K00799; EC 2.5.1.18]
104981667: glutathione S-transferase Mu 1-like isoform X1 [K00799; EC 2.5.1.18]
104981668: glutathione S-transferase Mu 1-like [K00799; EC 2.5.1.18]
104982614: microsomal glutathione S-transferase 3 [K00799; EC 2.5.1.18]
104992390: glutathione S-transferase A1 [K00799; EC 2.5.1.18]
104992391: glutathione S-transferase A1-like [K00799; EC 2.5.1.18]
104992393: glutathione S-transferase A4-like [K00799; EC 2.5.1.18]
GSTA4 (104992394): glutathione S-transferase A4 isoform X1 [K00799; EC 2.5.1.18]
MGST3 (104997305): microsomal glutathione S-transferase 3 [K00799; EC 2.5.1.18]
MGST1 (105002207): microsomal glutathione S-transferase 1 [K00799; EC 2.5.1.18]
GSTO2 (105002640): glutathione S-transferase omega-2 isoform X1 [K00799; EC 2.5.1.18]
105002642: glutathione S-transferase omega-1-like isoform X1 [K00799; EC 2.5.1.18]
105002643: glutathione S-transferase omega-1-like isoform X1 [K00799; EC 2.5.1.18]
105003033: glutathione S-transferase theta-4 isoform X1 [K00799; EC 2.5.1.18]
105003076: glutathione S-transferase theta-1 isoform X1 [K00799; EC 2.5.1.18]
105003120: glutathione S-transferase theta-1-like [K00799; EC 2.5.1.18]
105005138: glutathione S-transferase A2 [K00799; EC 2.5.1.18]
PIK3CD (104996058): phosphatidylinositol 4,5-bisphosphate 3-kinase catalytic subunit delta isoform [K00922; EC 2.7.1.153]
PIK3CA (104999978): phosphatidylinositol 4,5-bisphosphate 3-kinase catalytic subunit alpha isoform [K00922; EC 2.7.1.153]
PIK3CB (105001799): phosphatidylinositol 4,5-bisphosphate 3-kinase catalytic subunit beta isoform [K00922; EC 2.7.1.153]
APAF1 (104982240): apoptotic protease-activating factor 1 isoform X1 [K02084]
BAD (104987190): LOW QUALITY PROTEIN: bcl2-associated agonist of cell death [K02158]
BAX (104995631): apoptosis regulator BAX [K02159]
BCL2 (104999231): apoptosis regulator Bcl-2 isoform X1 [K02161]
CASP3 (104985538): caspase-3 [K02187; EC 3.4.22.56]
REV3L (105000643): DNA polymerase zeta catalytic subunit isoform X1 [K02350; EC 2.7.7.7]
FADD (104986928): LOW QUALITY PROTEIN: FAS-associated death domain protein [K02373]
104992716: phosphoinositide-3-kinase regulatory subunit alpha/beta/delta [K02649]
PIK3R3 (104994333): phosphatidylinositol 3-kinase regulatory subunit gamma isoform X1 [K02649]
PIK3R1 (104998445): phosphatidylinositol 3-kinase regulatory subunit alpha isoform X1 [K02649]
TOP2A (104990507): DNA topoisomerase 2-alpha isoform X1 [K03164; EC 5.6.2.2]
TOP2B (104993272): DNA topoisomerase 2-beta [K03164; EC 5.6.2.2]
POLH (105005210): DNA polymerase eta isoform X1 [K03509; EC 2.7.7.7]
MAPK3 (104986748): mitogen-activated protein kinase 3 [K04371; EC 2.7.11.24]
104995620: mitogen-activated protein kinase 1 [K04371; EC 2.7.11.24]
FASLG (104995820): tumor necrosis factor ligand superfamily member 6 [K04389]
FAS (104987521): tumor necrosis factor receptor superfamily member 6 [K04390]
CASP8 (105003655): caspase-8 [K04398; EC 3.4.22.61]
CASP9 (104995965): caspase-9 isoform X1 [K04399; EC 3.4.22.62]
MAP3K5 (104991715): mitogen-activated protein kinase kinase kinase 5 [K04426; EC 2.7.11.25]
TP53 (104990761): cellular tumor antigen p53 isoform X1 [K04451]
104986245: RAC-gamma serine/threonine-protein kinase-like [K04456; EC 2.7.11.1]
104989637: RAC-alpha serine/threonine-protein kinase-like [K04456; EC 2.7.11.1]
AKT2 (104995356): RAC-beta serine/threonine-protein kinase [K04456; EC 2.7.11.1]
105003597: RAC-gamma serine/threonine-protein kinase [K04456; EC 2.7.11.1]
104980990: bcl-2-like protein 1 [K04570]
BCL2L1 (104989915): bcl-2-like protein 1 [K04570]
104984445: E3 ubiquitin-protein ligase XIAP [K04725; EC 2.3.2.27]
BID (104992258): BH3-interacting domain death agonist isoform X1 [K04726]
ATM (105005011): serine-protein kinase ATM isoform X1 [K04728; EC 2.7.11.1]
ERBB2 (104990532): receptor tyrosine-protein kinase erbB-2 [K05083; EC 2.7.10.1]
ABCC2 (105002725): canalicular multispecific organic anion transporter 1 isoform X1 [K05666]
PDPK1 (104988870): 3-phosphoinositide-dependent protein kinase 1 isoform X1 [K06276; EC 2.7.11.1]
CDKN1A (104994949): cyclin-dependent kinase inhibitor 1 [K06625]
MDM2 (104989769): E3 ubiquitin-protein ligase Mdm2 isoform X1 [K06643; EC 2.3.2.27]
BIRC5 (105000397): baculoviral IAP repeat-containing protein 5 [K08731]
MLH1 (104985381): DNA mismatch repair protein Mlh1 isoform X1 [K08734]
MSH2 (104987617): DNA mismatch repair protein Msh2 [K08735]
MSH3 (105005390): DNA mismatch repair protein Msh3 [K08736]
MSH6 (104987619): DNA mismatch repair protein Msh6 [K08737]
104988504: cytochrome c [K08738]
104999778: cytochrome c [K08738]
105002922: cytochrome c [K08738]
PMAIP1 (104999240): phorbol-12-myristate-13-acetate-induced protein 1 [K10131]
BBC3 (104997797): bcl-2-binding component 3 [K10132]
BRCA1 (104990403): breast cancer type 1 susceptibility protein isoform X1 [K10605; EC 2.3.2.27]
XPA (104993696): DNA repair protein complementing XP-A cells isoform X1 [K10847]
ERCC1 (104997697): LOW QUALITY PROTEIN: DNA excision repair protein ERCC-1 [K10849]
BAK1 (104994906): bcl-2 homologous antagonist/killer isoform X1 [K14021]
SLC31A1 (104985156): high affinity copper uptake protein 1 [K14686]
104984863: baculoviral IAP repeat-containing protein 2-like [K16060]
BIRC3 (104991056): baculoviral IAP repeat-containing protein 3 [K16060]
ATP7B (104985473): copper-transporting ATPase 2 [K17686; EC 7.2.2.8]
104986954: glutathione S-transferase P-like [K23790; EC 2.5.1.18]
GSTP1 (104987066): glutathione S-transferase P [K23790; EC 2.5.1.18]

The pathway described above: Platinum drug resistance - Bison bison bison (American bison)
KEGG pathway bbis01524
Class: Human Diseases > Drug resistance: antineoplastic
